Photosynthesis > photophosphorylation > chlororespiration > non-heme diiron quinol oxidase (PTOX)
Aegilops tauschii, MapMan bin assignment (PLAZA 5.0)

Identifier: 1.1.8.2
Parent bin: Photosynthesis > photophosphorylation > chlororespiration

Genes assigned to this bin (1):
- AET0Gv20136300
